Organism: Metarhizium robertsii ARSEF 23. Proteins placed by automatic annotation (unreviewed entries).

Other members. Genes: MAA_00253 (E9ELS0)

Pathway: IMP biosynthesis via salvage pathway (purine metabolism) in Metarhizium robertsii ARSEF 23.
